Pyridoxal 5'-phosphate salvage in Mycolicibacterium doricum

Class: Cofactor metabolism. Proteins placed by automatic annotation (unreviewed entries).

Sub-pathway: pyridoxal 5'-phosphate from pyridoxine 5'-phosphate
Step 1 of 1: pyridoxal 5'-phosphate synthase (EC 1.4.3.5). Genes: pdxH (AWC01_17350, A0A1X1SY63)
  pyridoxine 5'-phosphate + O2 = pyridoxal 5'-phosphate + H2O2 [RHEA:15149]
  pyridoxamine 5'-phosphate + O2 + H2O = pyridoxal 5'-phosphate + H2O2 + NH4(+) [RHEA:15817]
